One subsystem of EMBL GEMs Erythrobacter gangjinensis CGMCC1 15024, a genome-scale metabolic model of Erythrobacter gangjinensis CGMCC1 15024: 5 reactions and 5 genes.
The model file names no subsystems; reactions are grouped by the subsystem or pathway that their identifiers have in BiGG, VMH, KEGG or MetaCyc, so a group may be only a fragment of its pathway.

1. Dihydroxy acid dehydratase  2 3 dihydroxy 3 methylpentanoate
   (R)-2,3-Dihydroxy-3-methylpentanoate -> H2O + R 2 Oxo 3 methylpentanoate  (cytosol)
   Genes: WP_047005867.1

2. Isoleucine dehydrogenase, EC 1.4.1.20, 1.4.1.9
   H2O + L-Isoleucine + NAD+ <-> H+ + NADH + Ammonium + R 2 Oxo 3 methylpentanoate  (cytosol)
   Genes: WP_047006532.1

3. Histidinol phosphate transaminase, EC 2.6.1.9
   L-Glutamate + 3-(Imidazol-4-yl)-2-oxopropyl phosphate -> 2-Oxoglutarate + H+ + L-Histidinol phosphate  (cytosol)
   Genes: WP_047007125.1

4. Ornithine carbamoyltransferase, EC 2.1.3.3
   Carbamoyl phosphate + L Ornithine <-> L-Citrulline + H+ + Phosphate  (cytosol)
   Genes: WP_047007018.1

5. Phosphoribosyl AMP cyclohydrolase, EC 3.5.4.19
   H+ + H2O + 1-(5-Phosphoribosyl)-AMP -> 1-(5-Phosphoribosyl)-5-[(5-phosphoribosylamino)methylideneamino]imidazole-4-carboxamide  (cytosol)
   Genes: WP_047005737.1

Subsystem: Amino acids and related molecules